Organism: Lactuca sativa
Source: MapMan bin assignment (PLAZA 5.0)

Genes assigned to this bin (1):
- Lsat_1_v5_gn_3_14420

MapMan bin: RNA biosynthesis > RNA polymerase II-dependent transcription > transcription co-activation > MEDIATOR complex > middle module > component MED10
Identifier: 15.3.4.4.2.4
Parent bin: RNA biosynthesis > RNA polymerase II-dependent transcription > transcription co-activation > MEDIATOR complex > middle module
